Nutrient uptake > nitrogen assimilation > nitrate uptake system > nitrate transceptor (NRT1.1)
Triticum turgidum, MapMan bin assignment (PLAZA 5.0)

Identifier: 25.1.2.1
Parent bin: Nutrient uptake > nitrogen assimilation > nitrate uptake system

Genes assigned to this bin (7):
TRITD1Av1G135930, TRITD1Bv1G130020, TRITD1Bv1G130050, TRITD4Bv1G201580, TRITD4Bv1G203170, TRITD5Av1G252080, TRITD7Av1G154390
